EMBL GEMs Leisingera methylohalidivorans DSM 14336 DSM 14336 MB2: Membrane Metabolism
Organism: Leisingera methylohalidivorans DSM 14336 DSM 14336 MB2
10 reactions and 1 gene.
The model file names no subsystems; reactions are grouped by the subsystem or pathway that their identifiers have in BiGG, VMH, KEGG or MetaCyc, so a group may be only a fragment of its pathway.

- 3 H+ + (S)-Methylmalonyl-CoA + 2 NADPH + Arachidic acid → CO2 + CoA + H2O + 2 NADP+ + Methyl behenic acid in the cytosol. FASm220, encoded by WP_024092720.1.
- 3 H+ + (S)-Methylmalonyl-CoA + 2 NADPH + Methyl behenic acid → CO2 + CoA + H2O + 2 NADP+ + Dimethyl lignoceric acid in the cytosol. FASm240, encoded by WP_024092720.1.
- 3 H+ + (S)-Methylmalonyl-CoA + 2 NADPH + Dimethyl lignoceric acid → CO2 + CoA + H2O + 2 NADP+ + Tri-methyl hexacosanoate in the cytosol. FASm260, encoded by WP_024092720.1.
- 3 H+ + (S)-Methylmalonyl-CoA + 2 NADPH + Tri-methyl hexacosanoate → CO2 + CoA + H2O + 2 NADP+ + Tetra-methyl octacosanoate in the cytosol. FASm280, encoded by WP_024092720.1.
- 2 H+ + 2 Tetra-methyl octacosanoate + Phthiocerol A → 2 H2O + Phthiocerol dimycocerosate A (Mtb) in the cytosol. PDIMAS, no gene assigned.
- 5 L Glutamyl L alanine → L-Alanine + 5-Oxoproline in the cytosol. GGLUCT2, no gene assigned.
- 14 H+ + 2 Malonyl-CoA + 2 (S)-Methylmalonyl-CoA + 10 NADPH + Eicosanoyl-ACP (n-C20:0) → 2 CO2 + 4 CoA + 5 H2O + 10 NADP+ + Phthiocerol precursor bound ACP in the cytosol. PREPTHS, no gene assigned.
- H2O + Phthiocerol precursor bound ACP → Acyl carrier protein + H+ + Phthiocerol precursor in the cytosol. PREPHACPH, no gene assigned.
- H+ + Phthiocerol precursor → CO2 + Phthiodolone in the cytosol. PHTHDLS, no gene assigned.
- S-Adenosyl-L-methionine + NADPH + Phthiodolone → S-Adenosyl-L-homocysteine + NADP+ + Phthiocerol A in the cytosol. PHTHS, no gene assigned.